Drought escape (DE) via ABA-independent pathway

Organism: Oryza punctata
Source: Plant Reactome R-OPU-9928946

Inferred computationally, by protein orthology, from the curated rice pathway; names of forms and residue numbers follow that pathway's proteins.

Part of: Mild drought

Steps (the source gives no order; links and order are inferred where one step's product is used by another):

Step 1: Expression of ELF3 (ABA-independent)
Outputs: OPUNC06G02540
Takes place in: nucleoplasm
Followed by: step 2

Step 2: Expression of PRR37 (ABA-independent)
Outputs: OPUNC07G25740
Takes place in: nucleoplasm
Negative regulators: OPUNC06G02540 | Mild drought [cytosol]
Followed by: step 5, step 6

Step 3: Expression of MADS50 (ABA-independent)
Outputs: OPUNC03G01630
Takes place in: nucleoplasm
Followed by: step 5, step 6

Step 4: Expression of OsGI (ABA-independent)
Outputs: OPUNC01G05160
Takes place in: nucleoplasm
Activated by: Mild drought [cytosol]
Followed by: step 5, step 6

Step 5: Expression of Ehd1 (ABA-independent)
Outputs: OPUNC10G10710
Takes place in: nucleoplasm
Activated by: OPUNC03G01630 | OPUNC01G05160
Negative regulators: OPUNC07G25740
Followed by: step 8

Step 6: Expression of Hd1 (ABA-independent)
Outputs: OPUNC06G10200
Takes place in: nucleoplasm
Activated by: OPUNC07G25740
Negative regulators: OPUNC03G01630 | OPUNC01G05160
Followed by: step 8

Step 7: Expression of Ghd7 (ABA-independent)
Outputs: OPUNC07G08790
Takes place in: nucleoplasm
Followed by: step 8

Step 8: Expression of florigens (ABA-independent)
Outputs: Florigens
Takes place in: nucleoplasm
Activated by: OPUNC10G10710
Negative regulators: OPUNC07G08790 | OPUNC06G10200
Where:
  Florigens = any of OPUNC06G03600, OPUNC06G03590

Members (9): OPUNC01G05160, OPUNC03G01630, OPUNC06G02540, OPUNC06G03590, OPUNC06G03600, OPUNC06G10200, OPUNC07G08790, OPUNC07G25740, OPUNC10G10710